A KEGG organism pathway
Organism: Rubrobacter xylanophilus (Prokaryotes > Bacteria > Actinomycetota > Rubrobacter)
Derived from the reference map by orthology, which does not show that the pathway is active here.

Genes:
- Rxyl_2162: DNA-directed RNA polymerase, beta subunit [K03043; EC 2.7.7.6]
- Rxyl_2161: DNA-directed RNA polymerase, subunit beta-prime [K03046; EC 2.7.7.6]
- Rxyl_2128: DNA-directed RNA polymerase, alpha subunit [K03040; EC 2.7.7.6]
- Rxyl_1472: DNA-directed RNA polymerase, omega subunit [K03060; EC 2.7.7.6]

The pathway described above: RNA polymerase - Rubrobacter xylanophilus
KEGG pathway rxy03020
Class: Genetic Information Processing > Transcription
